A KEGG organism pathway
Organism: Cotesia typhae (Eukaryotes > Animals > Insects > Hymenoptera)
Genes are placed on KEGG's reference pathway by orthology. The organism may not use every step.
Only part of this genome's gene assignments is listed here.

Reactions:
* Imidazole-4-acetaldehyde => Imidazole-4-acetate. Imidazole-4-acetaldehyde + NAD+ + H2O <=> Imidazole-4-acetate + NADH + H+ (R04065, EC 1.2.1.3). Catalysed by aldehyde dehydrogenase (NAD+): Aldh (141533655), 141535339, 141535340, 141535342; aldehyde dehydrogenase family 7 member A1: Aldh7a1 (141531689).
* Carnosine => L-Histidine. Carnosine + H2O <=> beta-Alanine + L-Histidine (R01166, EC 3.4.13.18). Catalysed by cytosolic nonspecific dipeptidase: Cndp2 (141528506).
* L-Histidine => Histamine. L-Histidine <=> Histamine + CO2 (R01167, EC 4.1.1.22). Catalysed by histidine decarboxylase: Hdc (141523989).
* Methylimidazole acetaldehyde => Methylimidazoleacetic acid. Methylimidazole acetaldehyde + NAD+ + H2O <=> Methylimidazoleacetic acid + NADH + H+ (R04996, EC 1.2.1.5). Catalysed by aldehyde dehydrogenase (NAD(P)+): Aldh-iii (141534496).
* Carnosine => beta-Alanyl-N(pi)-methyl-L-histidine. S-Adenosyl-L-methionine + Carnosine <=> S-Adenosyl-L-homocysteine + beta-Alanyl-N(pi)-methyl-L-histidine (R02144, EC 2.1.1.22). Catalysed by carnosine N-methyltransferase: 141532724.

Name of this pathway: Histidine metabolism - Cotesia typhae
KEGG pathway ctyp00340
Class: Metabolism > Amino acid metabolism
